Folate biosynthesis in Intrasporangium calvum DSM 43043

Genome GCF_000184685.1 (Actinomycetota); 7 of 9 orthologous groups present.

- FolE, GTP cyclohydrolase I (COG0302; EC 3.5.4.16): INTCA_RS03040 (WP_013491467.1, 190 aa)
- NIF3, GTP cyclohydrolase II (COG0327; EC 3.5.4.16): INTCA_RS10405 (WP_013492877.1, 297 aa)
- FolB, Dihydroneopterin aldolase (COG1539; EC 4.1.2.25): INTCA_RS03050 (WP_013491469.1, 295 aa)
- FolK, 7,8-dihydro-6-hydroxymethylpterin-pyrophosphokinase (COG0801; EC 2.7.6.3): INTCA_RS03050 (WP_013491469.1, 295 aa)
- FolP, Dihydropteroate synthase (COG0294; EC 2.5.1.15): INTCA_RS01565 (WP_244859861.1, 335 aa), INTCA_RS03045 (WP_013491468.1, 310 aa)
- FolC, Folylpolyglutamate synthase/Dihydrofolate synthase (COG0285; EC 6.3.2.12;EC 6.3.2.17): INTCA_RS11215 (WP_013493036.1, 462 aa)
- FolA, Dihydrofolate reductase (COG0262; EC 1.5.1.3): INTCA_RS11080 (WP_013493008.1, 154 aa), INTCA_RS17275 (WP_013494217.1, 176 aa)
Not found in this genome: FolE2 (COG1469), PhoA (COG1785)
